Pyridoxal 5'-phosphate biosynthesis in Hazenella coriacea

Class: Cofactor biosynthesis. Proteins placed by automatic annotation (unreviewed entries).

Member: pyridoxal 5'-phosphate synthase (glutamine hydrolyzing) (EC 4.3.3.6). Genes: pdxS (EDD58_10243, A0A4R3L8T2)
  aldehydo-D-ribose 5-phosphate + D-glyceraldehyde 3-phosphate + L-glutamine = pyridoxal 5'-phosphate + L-glutamate + phosphate + 3 H2O + H(+) [RHEA:31507]
